# RNA processing > organelle machinery > pre-mRNA splicing > plastidial RNA splicing > group-II intron splicing > basal splicing factor (RH3)

Organism: Eucalyptus grandis
Source: MapMan bin assignment (PLAZA 5.0)

Genes assigned to this bin (2):
- LOC104456915 (DEAD-box ATP-dependent RNA helicase 3, chloroplastic)
- Eucgr.L00282

Identifier: 16.11.4.1.1.5
Parent bin: RNA processing > organelle machinery > pre-mRNA splicing > plastidial RNA splicing > group-II intron splicing
